Hexose metabolism in Roseateles puraquae

Class: Carbohydrate metabolism. Proteins placed by automatic annotation (unreviewed entries).

Member: aldose 1-epimerase (EC 5.1.3.3). Genes: galM (CDO81_17680, A0A254N3F2), CDO81_07120 (A0A254N9G5)
  alpha-D-glucose = beta-D-glucose [RHEA:10264]
